Pathway: Novobiocin biosynthesis - Pectobacterium colocasium
KEGG pathway pcoa00401
Organism: Pectobacterium colocasium (Prokaryotes > Bacteria > Enterobacteria > Pectobacterium)
Derived from the reference map by orthology, which does not show that the pathway is active here.
Only part of this genome's gene assignments is listed here.
Class: Metabolism > Biosynthesis of other secondary metabolites

[Reactions]
L-Tyrosine <=> 3-(4-Hydroxyphenyl)pyruvate. L-Tyrosine + 2-Oxoglutarate <=> 3-(4-Hydroxyphenyl)pyruvate + L-Glutamate (R00734, EC 2.6.1.1, 2.6.1.57, 2.6.1.9). Catalysed by aspartate aminotransferase: PJ912_24240; histidinol-phosphate aminotransferase: PJ912_25655; aromatic-amino-acid transaminase: PJ912_07905.
